# Vesicle trafficking > post-Golgi trafficking > clathrin coated vesicle (CCV) machinery > clathrin triskelion structure

Organism: Solanum tuberosum
Source: MapMan bin assignment (PLAZA 5.0)

Vesicle trafficking > post-Golgi trafficking > clathrin coated vesicle (CCV) machinery > clathrin triskelion structure > light chain (4):
LOC102585812, LOC102591939, LOC102601027, LOC102604022

Identifier: 22.3.1.1
Parent bin: Vesicle trafficking > post-Golgi trafficking > clathrin coated vesicle (CCV) machinery
Child terms with annotated genes: Vesicle trafficking > post-Golgi trafficking > clathrin coated vesicle (CCV) machinery > clathrin triskelion structure > light chain (4)
